Prephenate biosynthesis in Desulfomicrobium baculatum DSM 4028

Class: Metabolic intermediate biosynthesis. Proteins placed by automatic annotation (unreviewed entries).

Sub-pathway: prephenate from chorismate
Step 1 of 1: chorismate mutase (EC 5.4.99.5); prephenate dehydratase (EC 4.2.1.51). Genes: Dbac_2809 (C7LU87)
  chorismate = prephenate [RHEA:13897]
  prephenate + H(+) = 3-phenylpyruvate + CO2 + H2O [RHEA:21648]
